GDP-mannose metabolism

Organism: Selaginella moellendorffii
Source: Plant Reactome R-SMO-1119628

Inferred computationally, by protein orthology, from the curated rice pathway; names of forms and residue numbers follow that pathway's proteins.

Part of: Carbohydrate metabolism

Steps in order:

Step 1. Mannokinase
Inputs: Man + ATP
Outputs: Man6P + ADP
Compartment: cytosol
Catalyst: Homologues of hexokinase 3 (LOC_OS01G71320), mannokinase activity (EC 2.7.1.7)
Where:
  Man = D-mannopyranose
  Man6P = D-mannopyranose 6-phosphate(2-)
  Homologues of hexokinase 3 (LOC_OS01G71320) = any of LOC9657493, LOC9650403, LOC9644910, LOC9636494, LOC9663194, LOC9654634
Followed by: step 3, step 2
Leads on, in another pathway, to: mannose-6-phosphate->fructose-6-phosphate (in Mannose degradation)

Step 2. Conversion of F6P to M6P
Inputs: Fru(6)P
Outputs: Man6P
Compartment: cytosol
Catalyst: Homologues of mannose-6-phosphate isomerase, mannose-6-phosphate isomerase activity (EC 5.3.1.8)
Where:
  Fru(6)P = beta-D-fructofuranose 6-phosphate(2-)
  Homologues of mannose-6-phosphate isomerase = any of LOC9658111, LOC9629826
Follows, from another pathway: Conversion of G6P to F6P (in Ascorbate biosynthesis)
Followed by: step 3

Step 3. Conversion of M6P to M1P
Inputs: Man6P
Outputs: alpha-D-mannose 1-phosphate
Compartment: cytosol
Catalyst: Homologues of phosphomannomutase, phosphomannomutase activity (EC 5.4.2.8)
Where:
  Homologues of phosphomannomutase = any of LOC9632314, LOC9641762
Leads on, in another pathway, to: Conversion of M1P to GDP-mannose (in Ascorbate biosynthesis)

Participating genes (10): LOC9629826, LOC9632314, LOC9636494, LOC9641762, LOC9644910, LOC9650403, LOC9654634, LOC9657493, LOC9658111, LOC9663194